Mycobactin biosynthesis in Clavibacter michiganensis subsp. michiganensis NCPPB 382

Class: Siderophore biosynthesis. Proteins placed by automatic annotation (unreviewed entries).

Other members. Genes: alcBC (CMM_2093, A5CST6)
